Cationic antimicrobial peptide (CAMP) resistance - Pectobacterium quasiaquaticum
KEGG pathway pqu01503
Organism: Pectobacterium quasiaquaticum (Prokaryotes > Bacteria > Enterobacteria > Pectobacterium)
The steps and any description are KEGG's general ones. This genome's genes are matched to them by orthology.
Class: Human Diseases > Drug resistance: antimicrobial

Cationic antimicrobial peptides (CAMPs) play an important role in host defense against microbial infection and are key components of the innate immune response. These are found among all classes of life ranging from prokaryotes to humans. In addition to the natural peptides, thousands of synthetic variants have been produced. CAMPs weaken the integrity of the bacterial inner and outer membranes and subsequently kill bacterial cells. On the other hand, bacteria have developed a number of mechanisms against CAMPs. These resistance mechanisms include decreased affinity to CAMPs by substitution of anionic cell surface constituents with cationic molecules; biosynthesis and crosslinking of cell envelope components; external trapping mechanisms that bind or neutralize the CAMPs by direct secretion of proteins, or the release of CAMPs binding molecules from the host cell surface; membrane efflux pumps; and production of peptidases.

[Interactions and regulation (reference wiring, genes placed by orthology)]
C18G peptide activates phoQ.
phoQ activates phoP.
phoP induces expression of pagP.
IG609_012555 [prtC] inhibits LL-37.
pmrB activates pmrA.
pmrA induces expression of eptA.
sapA binds sapB.
sapD binds sapB.
sapF binds sapC.
nlpE activates cpxA.
cpxA activates cpxR.
cpxR induces expression of amiB/IG609_015510 [amiABC], IG609_011945 [ldtA_B_C_E], degP, dsbA and ppiA.
IG609_014740 [acrA] binds IG609_014745 [acrB].
The complex of IG609_014740 [acrA] + IG609_014745 [acrB] binds tolC/IG609_017630 [tolC].
lpxA activates KDO2-lipid A.
IG609_006065 [dltD] binds IG609_006070 [dltB].
IG609_006080 [dltC] binds D-Alanine.

[Genes]
phoQ (IG609_009215): two-component system sensor histidine kinase PhoQ [K07637; EC 2.7.13.3]
phoP (IG609_009220): two-component system response regulator PhoP [K07660]
eptB (IG609_019935): kdo(2)-lipid A phosphoethanolamine 7''-transferase [K12975; EC 2.7.8.42]
pagP (IG609_019285): lipid IV(A) palmitoyltransferase PagP [K12973; EC 2.3.1.251]
pmrB (IG609_018140): two-component system sensor histidine kinase PmrB [K07643; EC 2.7.13.3]
pmrA (IG609_018135): two-component system response regulator PmrA [K07771]
eptA (IG609_018130): phosphoethanolamine transferase EptA [K03760; EC 2.7.8.43]
sapA (IG609_011045): peptide ABC transporter substrate-binding protein SapA [K19226]
sapB (IG609_011050): peptide ABC transporter permease SapB [K19227]
sapC (IG609_011055): peptide ABC transporter permease SapC [K19228]
sapD (IG609_011060): peptide ABC transporter ATP-binding protein SapD [K19229]
sapF (IG609_011065): peptide ABC transporter ATP-binding protein SapF [K19230]
IG609_012555: M10 family metallopeptidase [K01406; EC 3.4.24.40]
nlpE (IG609_015245): envelope stress response activation lipoprotein NlpE [K06079]
cpxA (IG609_000560): envelope stress sensor histidine kinase CpxA [K07640; EC 2.7.13.3]
cpxR (IG609_000565): envelope stress response regulator transcription factor CpxR [K07662]
IG609_015510: N-acetylmuramoyl-L-alanine amidase [K01448; EC 3.5.1.28]
amiB (IG609_017580): N-acetylmuramoyl-L-alanine amidase AmiB [K01448; EC 3.5.1.28]
IG609_011945: L,D-transpeptidase family protein [K19236]
degP (IG609_005205): serine endoprotease DegP [K04771; EC 3.4.21.107]
dsbA (IG609_020045): thiol:disulfide interchange protein DsbA [K03673; EC 1.8.4.15]
ppiA (IG609_018270): peptidylprolyl isomerase A [K03767; EC 5.2.1.8]
IG609_014740: efflux RND transporter periplasmic adaptor subunit [K03585]
IG609_014745: efflux RND transporter permease subunit [K18138]
tolC (IG609_001885): outer membrane channel protein TolC [K12340]
IG609_017630: TolC family protein [K12340]
lpxA (IG609_015295): acyl-ACP--UDP-N-acetylglucosamine O-acyltransferase [K00677; EC 2.3.1.129]
IG609_006075: AMP-binding protein [K03367; EC 6.1.1.13]
IG609_006070: membrane-bound O-acyltransferase [K03739]
IG609_006080: acyl carrier protein [K14188; EC 6.1.1.13]
IG609_006065: DltD [K03740]
